KN539732.1_FG002 targets
Oryza longistaminata, PlantRegMap

Method: promoter motif matches that lie in conserved elements or pass the FunTFBS conservation filter

Targets with a functional binding site (FunTFBS) (18):
KN539777.1_FG009, KN539110.1_FG002, KN539633.1_FG002, KN538833.1_FG001, KN538897.1_FG017, KN539011.1_FG014, KN539094.1_FG011, KN539003.1_FG002, KN538831.1_FG055, KN539486.1_FG008, KN539313.1_FG007, KN539728.1_FG011, KN538827.1_FG004, KN539697.1_FG001, KN539268.1_FG002, KN541305.1_FG001, KN540018.1_FG005, KN538831.1_FG050

Targets with a motif in a conserved element (61):
KN539974.1_FG008, KN539052.1_FG005, KN539392.1_FG016, KN541188.1_FG005, KN538816.1_FG044, KN540134.1_FG001, KN538933.1_FG010, KN538904.1_FG005, KN539622.1_FG010, KN538781.1_FG050, KN539697.1_FG007, KN539076.1_FG009, KN539836.1_FG012, KN539201.1_FG015, KN538738.1_FG001, KN538695.1_FG011, KN538685.1_FG008, KN539760.1_FG010, KN539384.1_FG008, KN539746.1_FG006, KN541747.1_FG001, KN539633.1_FG007, KN539384.1_FG014, KN538806.1_FG054, KN540079.1_FG005,
KN540112.1_FG004, KN539149.1_FG006, KN539158.1_FG005, KN538976.1_FG003, KN539386.1_FG008, KN540368.1_FG004, KN538854.1_FG006, KN539088.1_FG012, KN538868.1_FG017, KN538760.1_FG041, KN539836.1_FG005, KN540036.1_FG003, KN539413.1_FG003, KN538701.1_FG058, KN538681.1_FG184, KN538749.1_FG011, KN539637.1_FG003, KN538704.1_FG035, KN538714.1_FG038, KN538889.1_FG013, KN539421.1_FG011, KN538995.1_FG020, KN539157.1_FG007, KN539028.1_FG006, KN539743.1_FG004,
KN538974.1_FG010, KN539629.1_FG007, KN541083.1_FG004, KN538836.1_FG011, KN538878.1_FG008, KN540694.1_FG005, KN539144.1_FG013, KN538791.1_FG008, KN538890.1_FG004, KN538836.1_FG031, KN538963.1_FG016
